Organism: Porphyromonas gingivalis ATCC 33277. Proteins placed by automatic annotation (unreviewed entries).

Sub-pathway: L-isoleucine from 2-oxobutanoate
Step 4 of 4: branched-chain-amino-acid transaminase (EC 2.6.1.42). Genes: PGN_1080 (B2RJQ4)
  L-valine + 2-oxoglutarate = 3-methyl-2-oxobutanoate + L-glutamate [RHEA:24813]
  L-leucine + 2-oxoglutarate = 4-methyl-2-oxopentanoate + L-glutamate [RHEA:18321]
  L-isoleucine + 2-oxoglutarate = (S)-3-methyl-2-oxopentanoate + L-glutamate [RHEA:24801]

Pathway: L-isoleucine biosynthesis (amino-acid biosynthesis) in Porphyromonas gingivalis ATCC 33277.
